Citrate cycle (TCA cycle) in unclassified Clostridiales 4 (metagenomic species pangenome msp_0790)
Subsystem of Gut microbiome atlas model msp_0790, a genome-scale metabolic model of unclassified Clostridiales 4 (metagenomic species pangenome msp_0790). It holds 9 reactions.
The model file names no subsystems; reactions are grouped by the subsystem or pathway that their identifiers have in BiGG, VMH, KEGG or MetaCyc, so a group may be only a fragment of its pathway.

1. Oxalosuccinate:NADP+ oxidoreductase (decarboxylating) (rxn00199), EC 1.1.1.42
   H+ + Oxalosuccinate -> CO2 + 2-Oxoglutarate  (cytosol)

2. 2-oxoglutarate:ferredoxin oxidoreductase (decarboxylating) (rxn14048), EC 1.2.7.3
   CoA + 2-Oxoglutarate + 2 Oxidizedferredoxin -> CO2 + 2 H+ + Succinyl-CoA + 2 Reducedferredoxin  (cytosol)

3. Pyruvate:carbon-dioxide ligase (ADP-forming) (rxn00250), EC 6.4.1.1
   ATP + Pyruvate + H2CO3 <-> ADP + Phosphate + Oxaloacetate + H+  (cytosol)

4. Citrate oxaloacetate-lyase ((pro-3S)-CH2COO- -> acetyl-CoA) (rxn00256), EC 2.3.3.1, 2.3.3.3, 4.1.3.7
   H2O + Acetyl-CoA + Oxaloacetate -> CoA + H+ + Citrate  (cytosol)

5. citrate hydro-lyase (rxn00974), EC 4.2.1.3, 4.2.1.4
   Citrate <-> H2O + cis-Aconitate  (cytosol)

6. isocitrate hydro-lyase (rxn01388), EC 4.2.1.3
   Isocitrate <-> H2O + cis-Aconitate  (cytosol)

7. (S)-Malate hydro-lyase (rxn00799), EC 4.2.1.2
   L-Malate <-> H2O + Fumarate  (cytosol)

8. Succinate:ubiquinone oxidoreductase (rxn06109), EC 1.3.5.1
   Succinate + Q <-> Fumarate + QH2  (cytosol)

9. Isocitrate:NADP+ oxidoreductase (decarboxylating) (rxn01387), EC 1.1.1.42
   NADPH + H+ + Oxalosuccinate -> NADP + Isocitrate  (cytosol)